L-Carnitine Degradation I (SMP0471119)

Organism: Parabacteroides sp. D13
Category: Metabolite Pathway / Metabolic
Propagated by homology from SMP0002051

Summary
L-Carnitine can stimulate anaerobic growth of E.coli when exogenous electron acceptors (i.e. nitrate, etc.) are absent. During anaerobic growth, E.coli can reduce L-carnitine to γ-butyrobetaine by CoA-linked intermediates when carbon and nitrogen are present in the system. Therefore, L-carnitine may act as external electron acceptor for anaerobic growth as well as generation of an osmoprotectant for cell.

Genes in the diagram
HMPREF0619_00043, HMPREF0619_04177, menB, HMPREF0619_02307, cbiD

Compounds and other labels in the diagram
3-Dehydroxycarnitine; Adenosine monophosphate; Adenosine triphosphate; Coenzyme A; Crotonobetainyl-CoA; diphosphate; L-Carnitine; L-Carnitinyl-CoA; oxidized electron acceptor; reduced electron acceptor; Water; γ-Butyrobetainyl-CoA